Clusters of the STRING functional association network
Organism: Pan troglodytes

Transcription export complex, and snRNA export from nucleus: ZC3H11A, SARNP, C12H12orf50, THOC6, NCBP3, THOC1, DDX39A, POLDIP3, THOC7, FYTTD1, PHAX, THOC2, THOC5, THOC3, DDX39B, NCBP1, ENSPTRP00000061759, ZC3H18, CHTOP, ENSPTRP00000072299, ENSPTRP00000076042, NCBP2, SRRT, ENSPTRP00000090837
Transcription export complex, and Zinc-finger CCCH domain: ZC3H11A, SARNP, C12H12orf50, THOC6, THOC1, DDX39A, POLDIP3, THOC7, FYTTD1, THOC2, THOC5, THOC3, DDX39B, ENSPTRP00000061759, CHTOP, ENSPTRP00000072299, ENSPTRP00000076042, ENSPTRP00000090837
Transcription export complex, and Zinc-finger CCCH domain: ZC3H11A, SARNP, THOC6, THOC1, DDX39A, POLDIP3, THOC7, THOC2, THOC5, THOC3, DDX39B, CHTOP, ENSPTRP00000090837
THO complex: THOC1, THOC7, THOC2, THOC5, THOC3
Mixed, incl. Chromatin target of PRMT1 protein, C-terminal, and Zinc-finger CCCH domain: ZC3H11A, SARNP, DDX39A, POLDIP3, CHTOP
snRNA export from nucleus: NCBP3, PHAX, NCBP1, NCBP2, SRRT
PUF60, RNA recognition motif 2, and Domain of unknown function (DUF1897): SAP30BP, PUF60, PUF60-2, FUBP1, FUBP3-2
Mixed, incl. Paraneoplastic encephalomyelitis antigen, and RBM1CTR (NUC064) family: ELAVL4, USP24, ZC3H14, MSI2, ELAVL3, RBM24, RBM3, PABPN1L, ENSPTRP00000060371, LOC100614843, LOC736860, LOC736145, LOC740282, MSI1, CELF6, BCL2L2, RBFOX1, RBMS1, LOC740336, CK820_G0048817, RBM38, ELAVL2
Mixed, incl. Splicing factor ELAV/Hu, and RBM1CTR (NUC064) family: ELAVL4, USP24, ELAVL3, RBM24, RBM3, PABPN1L, LOC736860, LOC736145, LOC740282, CELF6, BCL2L2, RBFOX1, LOC740336, CK820_G0048817, RBM38, ELAVL2
Mixed, incl. Splicing factor ELAV/Hu, and mRNA CDS binding: ELAVL3, RBM24, RBM3, PABPN1L, LOC736860, LOC736145, BCL2L2, RBFOX1, CK820_G0048817, RBM38, ELAVL2
Mixed, incl. Splicing factor ELAV/Hu, and mRNA CDS binding: ELAVL3, RBM24, RBFOX1, CK820_G0048817, RBM38, ELAVL2
Supraspliceosomal complex, and RBM3/CIRBP, RNA recognition motif: CIRBP, GPR101, RBMX, SLC25A14, ENSPTRP00000091366
C-terminal domain of Poly(A)-binding protein. Present also in Drosophila hyperplastics discs protein., and Fibronectin type 2 domain: BSPH1, SYT3, DHX34, PABPC3, ELSPBP1
Mixed, incl. Ribosomal L29 protein, and Ribosomal protein L6, N-terminal: LOC452096, ENSPTRP00000063930, ENSPTRP00000064192, LOC739842, LOC748347, LOC737972, ENSPTRP00000076477, ENSPTRP00000083623, ENSPTRP00000088318, ENSPTRP00000091025
SMN complex, and Histone H4-R3 methylation: LSM10, WDR77, DDX20, NPAT, GEMIN2, GEMIN4, ZNF473, GEMIN6, GEMIN5, LSM11, GEMIN7, ENSPTRP00000062430, PRMT5, ENSPTRP00000065742, CSDE1, ENSPTRP00000072797, ENSPTRP00000075516, STRAP, CK820_G0027518, GEMIN8, ENSPTRP00000078143, CLNS1A, LOC461829, CLNS1A-2, CASP8AP2
SMN complex, and Histone H4-R3 methylation: WDR77, DDX20, GEMIN2, GEMIN4, GEMIN6, GEMIN5, GEMIN7, ENSPTRP00000062430, PRMT5, ENSPTRP00000065742, CSDE1, ENSPTRP00000072797, ENSPTRP00000075516, STRAP, GEMIN8, CLNS1A, LOC461829, CLNS1A-2
SMN complex: DDX20, GEMIN2, GEMIN4, GEMIN6, GEMIN5, GEMIN7, ENSPTRP00000065742, STRAP, GEMIN8, LOC461829
SMN complex: DDX20, GEMIN4, GEMIN5, GEMIN7, GEMIN8
Mixed, incl. Ribosomal L29 protein, and Ribosomal protein L6, N-terminal: LOC452096, ENSPTRP00000063930, LOC737972, ENSPTRP00000076477, ENSPTRP00000088318
Histone H4-R3 methylation: WDR77, PRMT5, ENSPTRP00000072797, CLNS1A, CLNS1A-2
mRNA 3-end processing by stem-loop binding and cleavage, and Fas signaling pathway: LSM10, NPAT, ZNF473, LSM11, CASP8AP2
Mixed, incl. THRAP3/BCLAF1 family, and Negative regulation of gluconeogenesis: THRAP3, ZNF326, CLK3, CLK1, CLK4, BCLAF1, BCLAF3, CLK2, LOC107975733, RSRP1, ENSPTRP00000068968, LOC461988, ENSPTRP00000086305
Mixed, incl. Negative regulation of gluconeogenesis, and Arginine/Serine-Rich protein 1: CLK3, CLK1, CLK4, CLK2, LOC107975733, RSRP1, ENSPTRP00000086305
THRAP3/BCLAF1 family, and DBIRD complex: THRAP3, ZNF326, BCLAF1, ENSPTRP00000068968, LOC461988
Mixed, incl. Nuclear histone mRNA catabolic process, and TROVE domain: TRIM21, SSB, CENPB, ENSPTRP00000060076, RO60, LOC100609987
Formation of the Editosome: A1CF, APOBEC1, DND1, APOBEC2, APOBEC4
Mixed, incl. mRNA decay by 5 to 3 exoribonuclease, and NUDIX hydrolase domain: NAXE, NUDT8, DCPS, DCP1B, NUDT4, LOC466037, NUDT14, EDC3, MCRIP2, LSM12, C19H19orf54, LSM14B, XRN1, NUDT18, PTCHD1, LOC107971179, DDX43, EDC4, EIF4ENIF1, DDX6, DDX53, LSM1, NUDT19, PATL2, ENSPTRP00000061894, PATL1, ENSPTRP00000067765, NAXD, NUDT7, NUDT5, ATXN2L, ENSPTRP00000080822, ENSPTRP00000081975, ENSPTRP00000083112, LOC107971149, DCP2, ENSPTRP00000092128, ENSPTRP00000092190, DCP1A, KIFBP, ENSPTRP00000093593
mRNA decay by 5 to 3 exoribonuclease, and NUDIX hydrolase domain: NAXE, NUDT8, DCP1B, NUDT4, LOC466037, NUDT14, EDC3, C19H19orf54, LSM14B, XRN1, NUDT18, LOC107971179, EDC4, EIF4ENIF1, DDX6, LSM1, NUDT19, PATL2, ENSPTRP00000061894, PATL1, ENSPTRP00000067765, NAXD, NUDT7, NUDT5, ENSPTRP00000080822, ENSPTRP00000081975, ENSPTRP00000083112, LOC107971149, DCP2, ENSPTRP00000092128, ENSPTRP00000092190, DCP1A, KIFBP, ENSPTRP00000093593
mRNA decay by 5 to 3 exoribonuclease, and Endopolyphosphatase activity: NAXE, NUDT8, DCP1B, NUDT4, EDC3, C19H19orf54, XRN1, LOC107971179, EDC4, DDX6, LSM1, NUDT19, PATL2, ENSPTRP00000061894, PATL1, ENSPTRP00000067765, NAXD, NUDT7, ENSPTRP00000080822, ENSPTRP00000081975, ENSPTRP00000083112, LOC107971149, DCP2, ENSPTRP00000092128, ENSPTRP00000092190, DCP1A, KIFBP, ENSPTRP00000093593
mRNA decay by 5 to 3 exoribonuclease, and Coenzyme A catabolic process: DCP1B, NUDT4, EDC3, C19H19orf54, XRN1, EDC4, DDX6, LSM1, NUDT19, PATL2, ENSPTRP00000061894, PATL1, NUDT7, ENSPTRP00000080822, ENSPTRP00000081975, ENSPTRP00000083112, LOC107971149, DCP2, ENSPTRP00000092128, ENSPTRP00000092190, DCP1A, KIFBP, ENSPTRP00000093593
mRNA decay by 5 to 3 exoribonuclease: DCP1B, EDC3, C19H19orf54, XRN1, EDC4, DDX6, LSM1, PATL2, ENSPTRP00000061894, PATL1, ENSPTRP00000080822, ENSPTRP00000081975, ENSPTRP00000083112, DCP2, ENSPTRP00000092190, DCP1A, KIFBP, ENSPTRP00000093593
mRNA decay by 5 to 3 exoribonuclease: DCP1B, EDC3, XRN1, EDC4, DDX6, LSM1, PATL1, ENSPTRP00000081975, DCP2, ENSPTRP00000092190, DCP1A
Deadenylation-independent decapping of nuclear-transcribed mRNA, and Viral genome packaging: EDC3, EDC4, DDX6, DCP2, DCP1A
CCR4-NOT complex, and Anti-proliferative protein: RC3H1, BTG2, LRRC27, CNOT1, TOB1, PUM2, CNOT11, NANOS1, CNOT6L, CNOT8, CNOT4, RC3H2, CNOT3, TNKS1BP1, CNOT2, CK820_G0038659, CNOT9, BTG4, CNOT6, PUM1, CNOT10, CNOT7, SH3D19, CNOT3-2, CK820_G0044476, BTG1, ENSPTRP00000090981, ENSPTRP00000091556
CCR4-NOT complex: BTG2, LRRC27, CNOT1, TOB1, CNOT11, CNOT6L, CNOT8, CNOT4, CNOT3, TNKS1BP1, CNOT2, CK820_G0038659, CNOT9, BTG4, CNOT6, CNOT10, CNOT7, CNOT3-2, CK820_G0044476, ENSPTRP00000090981, ENSPTRP00000091556
CCR4-NOT complex: CNOT1, TOB1, CNOT11, CNOT6L, CNOT8, CNOT4, CNOT3, CNOT2, CK820_G0038659, CNOT9, CNOT6, CNOT10, CNOT7, CNOT3-2, CK820_G0044476, ENSPTRP00000090981
CCR4-NOT complex: CNOT1, CNOT11, CNOT6L, CNOT8, CNOT4, CNOT2, CNOT9, CNOT6, CNOT10, CNOT7, CNOT3-2
CCR4-NOT complex: CNOT1, CNOT11, CNOT4, CNOT2, CNOT9, CNOT10
Mixed, incl. Messenger ribonucleoprotein complex, and Domain in the RNA-binding Lupus La protein: CAPRIN1, YBX3, OR4K15, FXR2, LSM14A, SH3BP5, FXR1, LARP1, CPEB4, FMR1, G3BP2, UBAP2, TENT2, LARP4, CK820_G0025516, ZNF652, ENSPTRP00000063125, STAU2, LOC747903, ENSPTRP00000067281, ENSPTRP00000074143, LOC104004819, LARP4B, YBX1, G3BP1, ENSPTRP00000078565, LOC452975, CPEB3, USP10, CPEB1, ENSPTRP00000083721, LOC104001961, LARP1B, LOC100611704, UBAP2L
Mixed, incl. Domain in the RNA-binding Lupus La protein, and Agenet domain: CAPRIN1, FXR2, SH3BP5, FXR1, LARP1, FMR1, G3BP2, UBAP2, LARP4, ENSPTRP00000074143, LARP4B, G3BP1, USP10, ENSPTRP00000083721, LOC104001961, LARP1B, LOC100611704, UBAP2L
